Organism: Rattus norvegicus (translated from human by orthology)
Evidence: text mining, prediction, high-throughput screens or automatic expansion of pathway diagrams; not curated as such by hand

Text-mined or predicted regulation:
1. Transcription factors without a cited paper, each regulates transcription of [this gene product]: Egr1 [PAZAR, DoRothEA confidence D]

Target: A0A8I6ATK4
Identifier: A0A8I6ATK4